Protein translocation > mitochondrion > inner mitochondrion membrane TIM translocation system > component Pam16
Davidia involucrata, MapMan bin assignment (PLAZA 5.0)

Identifier: 23.2.3.1
Parent bin: Protein translocation > mitochondrion > inner mitochondrion membrane TIM translocation system

Genes assigned to this bin (3):
- Dinv22671
- Dinv13719
- Dinv44224
